FMN biosynthesis in Goekera deserti

Class: Cofactor biosynthesis. Proteins placed by automatic annotation (unreviewed entries).

Sub-pathway: FMN from riboflavin (ATP route)
Step 1 of 1: riboflavin kinase (EC 2.7.1.26); FAD synthase (EC 2.7.7.2). Genes: G1H19_17800 (A0A7K3WHI0)
  riboflavin + ATP = FMN + ADP + H(+) [RHEA:14357]
  FMN + ATP + H(+) = FAD + diphosphate [RHEA:17237]
